GDP-L-fucose biosynthesis via de novo pathway in Methylovirgula ligni

Class: Nucleotide-sugar biosynthesis. Proteins placed by automatic annotation (unreviewed entries).

Sub-pathway: GDP-L-fucose from GDP-alpha-D-mannose
Step 2 of 2: GDP-L-fucose synthase (EC 1.1.1.271). Genes: fcl (DES32_0023, A0A3D9Z1V5)
  GDP-beta-L-fucose + NADP(+) = GDP-4-dehydro-alpha-D-rhamnose + NADPH + H(+) [RHEA:18885]
